Photosynthesis > photophosphorylation > photosystem II > PS-II complex > reaction center complex > component D2/PsbD
Oropetium thomaeum, MapMan bin assignment (PLAZA 5.0)

Identifier: 1.1.1.2.1.2
Parent bin: Photosynthesis > photophosphorylation > photosystem II > PS-II complex > reaction center complex

Genes assigned to this bin (4):
Ot_Chr7_gn38098, Ot_Un136_gn40100, Ot_Un171_gn40667, Ot_Un3_gn40877
